Organism: Paraburkholderia ribeironis. Proteins placed by automatic annotation (unreviewed entries).

Sub-pathway: alpha-ribazole from 5,6-dimethylbenzimidazole
Step 1 of 2: nicotinate-nucleotide--dimethylbenzimidazole phosphoribosyltransferase (EC 2.4.2.21). Genes: cobT (BN2475_1150027, A0A1N7SPK2)
  5,6-dimethylbenzimidazole + nicotinate beta-D-ribonucleotide = alpha-ribazole 5'-phosphate + nicotinate + H(+) [RHEA:11196]

Pathway: alpha-ribazole biosynthesis (nucleoside biosynthesis) in Paraburkholderia ribeironis.
